Transport in Aspergillus niger (part 2 of 2)
Subsystem of Anig_draft (panAsp-GEM), a genome-scale metabolic model of Aspergillus niger. It holds 441 reactions and 165 genes.
The model file names no subsystems; reactions are grouped by the subsystem or pathway that their identifiers have in BiGG, VMH, KEGG or MetaCyc, so a group may be only a fragment of its pathway.

reaction | equation | compartment | EC | gene rule | PMID
r1171 | Isocitrate (mitochondrial) [mitochondria] + (S)-Malate [cytoplasm] → Isocitrate [cytoplasm] + (S)-Malate (mitochondrial) [mitochondria] | several | - | - | -
r1135 | Isocitrate (extracellular) [extracellular] ⇌ Isocitrate [cytoplasm] | several | - | - | -
r1176 | Isocitrate [cytoplasm] ⇌ Isocitrate (mitochondrial) [mitochondria] | several | - | - | -
Peroxisomal isocitrate transport | Isocitrate [cytoplasm] → Isocitrate [peroxisome] | several | - | - | -
Malate transport | (S)-Malate [cytoplasm] ⇌ (S)-Malate [peroxisome] | several | - | - | -
r1136 | Fumarate (extracellular) [extracellular] ⇌ Fumarate [cytoplasm] | several | - | - | -
r1175 | Fumarate [cytoplasm] ⇌ Fumarate (mitochondrial) [mitochondria] | several | - | 1109827 | -
r1140 | Oxalate (extracellular) [extracellular] ⇌ Oxalate [cytoplasm] | several | - | - | -
r1132 | Oxaloacetate (extracellular) [extracellular] ⇌ Oxaloacetate [cytoplasm] | several | - | - | -
r1173 | Oxaloacetate [cytoplasm] ⇌ Oxaloacetate (mitochondrial) [mitochondria] | several | - | 1156950 | -
Oxaloactetate transport | Oxaloacetate [cytoplasm] ⇌ Oxaloacetate [peroxisome] | several | - | - | -
r1130 | Succinate (extracellular) [extracellular] ⇌ Succinate [cytoplasm] | several | - | - | -
r1174 | Succinate [cytoplasm] ⇌ Succinate (mitochondrial) [mitochondria] | several | - | 1109827 | -
r1036 | D-Galactonate (extracellular) [extracellular] ⇌ D-Galactonate [cytoplasm] | several | - | - | -
r1035 | D-Galacturonate (extracellular) [extracellular] ⇌ D-Galacturonate [cytoplasm] | several | - | 1227948 | -
r1045 | D-Gluconate (extracellular) [extracellular] ⇌ D-Gluconate [cytoplasm] | several | - | - | -
r1179 | D-Glucuronate (extracellular) [extracellular] ⇌ D-Glucuronate [cytoplasm] | several | - | - | -
r1063 | Tartrate (extracellular) [extracellular] ⇌ Tartrate [cytoplasm] | several | - | - | -
r1067 | Propanoate (extracellular) [extracellular] ⇌ Propanoate [cytoplasm] | several | - | - | -
r1191 | Propanoate (mitochondrial) [mitochondria] ⇌ Propanoate [cytoplasm] | several | - | - | -
r1096 | Quinate (extracellular) [extracellular] ⇌ Quinate [cytoplasm] | several | - | - | -
r1097 | Shikimate (extracellular) [extracellular] ⇌ Shikimate [cytoplasm] | several | - | - | -
r1185 | 4-Aminobutanoate (extracellular) [extracellular] ⇌ 4-Aminobutanoate [cytoplasm] | several | - | 1145156 or 1111599 | -
r1186 | 4-Aminobutanoate [cytoplasm] ⇌ 4-Aminobutanoate (mitochondrial) [mitochondria] | several | - | - | -
r1098 | Glycine (extracellular) [extracellular] ⇌ Glycine [cytoplasm] | several | - | - | -
r1099 | L-Alanine (extracellular) [extracellular] ⇌ L-Alanine [cytoplasm] | several | - | - | -
Alanine transport | L-Alanine [cytoplasm] ⇌ L-Alanine [peroxisome] | several | - | - | -
r1100 | beta-Alanine (extracellular) [extracellular] ⇌ beta-Alanine [cytoplasm] | several | - | - | -
r1101 | L-Arginine (extracellular) [extracellular] ⇌ L-Arginine [cytoplasm] | several | - | - | -
r1159 | L-Arginine (mitchondrial) [mitochondria] ⇌ L-Arginine [cytoplasm] | several | - | - | -
r1102 | L-Asparagine (extracellular) [extracellular] ⇌ L-Asparagine [cytoplasm] | several | - | - | -
r1103 | L-Aspartate (extracellular) [extracellular] ⇌ L-Aspartate [cytoplasm] | several | - | 1090687 | -
r1160 | L-Aspartate (mitochondrial) [mitochondria] ⇌ L-Aspartate [cytoplasm] | several | - | - | -
r1157 | L-Aspartate (mitochondrial) [mitochondria] + L-Glutamate [cytoplasm] ⇌ L-Aspartate [cytoplasm] + L-Glutamate (mitochondrial) [mitochondria] | several | - | 1146299 | -
Glutamate transport | L-Glutamate [cytoplasm] ⇌ L-Glutamate (mitochondrial) [mitochondria] | several | - | 1146299 | -
r1104 | L-Cysteine (extracellular) [extracellular] ⇌ L-Cysteine [cytoplasm] | several | - | - | -
r1105 | L-Glutamate (extracellular) [extracellular] ⇌ L-Glutamate [cytoplasm] | several | - | 1090687 | -
r1106 | L-Glutamine (extracellular) [extracellular] ⇌ L-Glutamine [cytoplasm] | several | - | - | -
r1107 | L-Histidine (extracellular) [extracellular] ⇌ L-Histidine [cytoplasm] | several | - | - | -
r1108 | L-Isoleucine (extracellular) [extracellular] ⇌ L-Isoleucine [cytoplasm] | several | - | - | -
r1162 | L-Isoleucine (mitochondrial) [mitochondria] ⇌ L-Isoleucine [cytoplasm] | several | - | - | -
r1109 | L-Leucine (extracellular) [extracellular] ⇌ L-Leucine [cytoplasm] | several | - | - | -
r1161 | L-Leucine (mitochondrial) [mitochondria] ⇌ L-Leucine [cytoplasm] | several | - | - | -
r1110 | L-Lysine (extracellular) [extracellular] ⇌ L-Lysine [cytoplasm] | several | - | - | -
r1165 | L-Lysine (mitochondrial) [mitochondria] ⇌ L-Lysine [cytoplasm] | several | - | - | -
r1111 | L-Methionine (extracellular) [extracellular] ⇌ L-Methionine [cytoplasm] | several | - | 1158928 | -
r1112 | L-Phenylalanine (extracellular) [extracellular] ⇌ L-Phenylalanine [cytoplasm] | several | - | - | -
r1113 | L-Proline (extracellular) [extracellular] ⇌ L-Proline [cytoplasm] | several | - | Unknown5 | -
r1114 | L-Serine (extracellular) [extracellular] ⇌ L-Serine [cytoplasm] | several | - | - | -
r1115 | L-Threonine (extracellular) [extracellular] ⇌ L-Threonine [cytoplasm] | several | - | - | -
r1158 | L-Threonine (mitochondrial) [mitochondria] ⇌ L-Threonine [cytoplasm] | several | - | - | -
r1080 | L-Tryptophan (extracellular) [extracellular] ⇌ L-Tryptophan [cytoplasm] | several | - | - | -
r1116 | L-Tyrosine (extracellular) [extracellular] ⇌ L-Tyrosine [cytoplasm] | several | - | - | -
r1117 | L-Valine (extracellular) [extracellular] ⇌ L-Valine [cytoplasm] | several | - | - | -
r1164 | L-Valine (mitochondrial) [mitochondria] ⇌ L-Valine [cytoplasm] | several | - | - | -
r1184 | L-Citrulline (extracellular) [extracellular] ⇌ L-Citrulline [cytoplasm] | several | - | - | -
r1183 | L-Citrulline [cytoplasm] ⇌ L-Citrulline (mitochondrial) [mitochondria] | several | - | - | -
r1187 | L-Ornithine (extracellular) [extracellular] ⇌ L-Ornithine [cytoplasm] | several | - | - | -
r1163 | L-Ornithine (mitochondrial) [mitochondria] ⇌ L-Ornithine [cytoplasm] | several | - | 1145607 | -
r1068 | Propionaldehyde (extracellular) [extracellular] ⇌ Propionaldehyde [cytoplasm] | several | - | - | -
r1070 | Acetaldehyde (extracellular) [extracellular] ⇌ Acetaldehyde [cytoplasm] | several | - | - | -
r1148 | Acetaldehyde [cytoplasm] ⇌ Acetaldehyde (mitochondrial) [mitochondria] | several | - | - | -
r1167 | 5,10-Methylenetetrahydrofolate [cytoplasm] ⇌ 5,10-Methylenetetrahydrofolate (mitochondrial) [mitochondria] | several | - | - | -
r1177 | Carbamoyl phosphate [cytoplasm] ⇌ Carbamoyl phosphate (Mitochondrial) [mitochondria] | several | - | - | -
r1155 | 3-Oxoadipate [cytoplasm] ⇌ 3-Oxoadipate (mitochondrial) [mitochondria] | several | - | - | -
r1133 | Glyoxylate [cytoplasm] ⇌ Glyoxylate (extracellular) [mitochondria] | several | - | - | -
Ammonium transport | Ammonium [extracellular] ⇌ Ammonium [cytoplasm] | several | - | 1116350 or 1165285 | -
nitrite transporter | Nitrite [extracellular] ⇌ Nitrite [cytoplasm] | several | - | 1148064 or 1096325 | -
D-Glucosamine transport | D-Glucosamine [extracellular] ⇌ D-Glucosamine [cytoplasm] | several | - | - | -
UDP-Galactose (furanose) transport | UDP-galactose (furanose) [cytoplasm] ⇌ UDP-galactose (furanose) [Golgi] | several | - | 1157988 | -
GDP-Mannose transport | GDP-mannose [cytoplasm] ⇌ GDP-mannose [Golgi] | several | - | 1147632 | -
Inositol transport | myo-Inositol [extracellular] ⇌ myo-Inositol [cytoplasm] | several | - | - | -
acetamide transport | acetamide [extracellular] ⇌ acetamide [cytoplasm] | several | - | - | -
Sucrose transporter | Sucrose (extracellular) [extracellular] ⇌ Sucrose [cytoplasm] | several | - | 1154970 or 1202754 or 210213 or 1147030 or 1143908 | -
Cyanide transport | Cyanide [extracellular] ⇌ Cyanide [cytoplasm] | several | - | - | -
Phenylacetonitrile transport | Phenylacetonitrile [extracellular] ⇌ Phenylacetonitrile [cytoplasm] | several | - | - | -
Mandelonitrile transport | (R)-Mandelonitrile [extracellular] ⇌ (R)-Mandelonitrile [cytoplasm] | several | - | - | -
(S)-Mandelonitrile transport | (S)-Mandelonitrile [extracellular] ⇌ (S)-Mandelonitrile [cytoplasm] | several | - | - | -
Malformin A1 transport | Malformin A1 (cyclo-D-Cys-D-Cys-L-Val-D-Leu-L-Ile) [cytoplasm] → Malformin A1 (cyclo-D-Cys-D-Cys-L-Val-D-Leu-L-Ile) [extracellular] | several | - | - | -
Malformin A2 transport | Malformin A2 (cyclo-D-Cys-D-Cys-L-Val-D-Leu-L-Val) [cytoplasm] → Malformin A2 (cyclo-D-Cys-D-Cys-L-Val-D-Leu-L-Val) [extracellular] | several | - | - | -
Malformin A4 transport | Malformin A4 (cyclo-D-Cys-D-Cys-L-Val-D-Ile-L-Val) [cytoplasm] → Malformin A4 (cyclo-D-Cys-D-Cys-L-Val-D-Ile-L-Val) [extracellular] | several | - | - | -
Malformin B1a transport | Malformin B1a (cyclo-D-Cys-D-Cys-L-Val-D-Leu-L-allo-Ile) [cytoplasm] → Malformin B1a (cyclo-D-Cys-D-Cys-L-Val-D-Leu-L-allo-Ile) [extracellular] | several | - | - | -
Malformin B2 transport | Malformin B2 (cyclo-D-Cys-D-Cys-L-Val-D-Val-L-Leu) [cytoplasm] → Malformin B2 (cyclo-D-Cys-D-Cys-L-Val-D-Val-L-Leu) [extracellular] | several | - | - | -
Malformin B3 transport | Malformin B3 (cyclo-D-Cys-D-Cys-L-Val-D-Ile-L-Leu) [cytoplasm] → Malformin B3 (cyclo-D-Cys-D-Cys-L-Val-D-Ile-L-Leu) [extracellular] | several | - | - | -
Malformin B4 transport | Malformin B4 (cyclo-D-Cys-D-Cys-L-Val-D-Ile-L-Ile) [cytoplasm] → Malformin B4 (cyclo-D-Cys-D-Cys-L-Val-D-Ile-L-Ile) [extracellular] | several | - | - | -
Malformin B5 transport | Malformin B5 (cyclo-D-Cys-D-Cys-L-Val-D-Val-L-Ile) [cytoplasm] → Malformin B5 (cyclo-D-Cys-D-Cys-L-Val-D-Val-L-Ile) [extracellular] | several | - | - | -
Malformin C transport | Malformin C; Malformin B1B; Malformin A3 (cyclo-D-Cys-D-Cys-L-Val-D-Leu-L-Leu) [cytoplasm] → Malformin C; Malformin B1B; Malformin A3 (cyclo-D-Cys-D-Cys-L-Val-D-Leu-L-Leu) [extracellular] | several | - | - | -
Yanuthone D transport | Yanuthone D [cytoplasm] → Yanuthone D [extracellular] | several | - | - | -
Yanuthone E transport | Yanuthone E [cytoplasm] → Yanuthone E [extracellular] | several | - | - | -
Yanuthone X1 transport | Yanuthone X1 [cytoplasm] → Yanuthone X1 [extracellular] | several | - | - | -
Yanuthone X2 transport | Yanuthone X2 [cytoplasm] → Yanuthone X2 [extracellular] | several | - | - | -
Yanuthone M transport | Yanuthone M [cytoplasm] → Yanuthone M [extracellular] | several | - | - | -
Yanuthone L transport | Yanuthone L [cytoplasm] → Yanuthone L [extracellular] | several | - | - | -
Yanuthone K transport | Yanuthone K [cytoplasm] → Yanuthone K [extracellular] | several | - | - | -
Yanuthone J transport | Yanuthone J [cytoplasm] → Yanuthone J [extracellular] | several | - | - | -
m-Cresol transport | m-Cresol [extracellular] ⇌ m-Cresol [cytoplasm] | several | - | - | -
Toluquinol transport | Toluquinol [extracellular] ⇌ Toluquinol [cytoplasm] | several | - | - | -
7-deacetoxyyanuthone A transport | 7-deacetoxyyanuthone A [cytoplasm] ⇌ 7-deacetoxyyanuthone A [extracellular] | several | - | - | -
Yanuthone F transport | Yanuthone F [cytoplasm] ⇌ Yanuthone F [extracellular] | several | - | - | -
Yanuthone G transport | Yanuthone G [cytoplasm] ⇌ Yanuthone G [extracellular] | several | - | - | -
22-deacetylyanuthone A transport | 22-deacetylyanuthone A [cytoplasm] ⇌ 22-deacetylyanuthone A [extracellular] | several | - | - | -
Yanuthone H transport | Yanuthone H [cytoplasm] ⇌ Yanuthone H [extracellular] | several | - | - | -
Yanuthone I transport | Yanuthone I [cytoplasm] ⇌ Yanuthone I [extracellular] | several | - | - | -
Azanigerone A transport | Azanigerone A [cytoplasm] ⇌ Azanigerone A [extracellular] | several | - | - | -
Azanigerone E transport | Azanigerone E [cytoplasm] ⇌ Azanigerone E [extracellular] | several | - | - | -
Azanigerone F transport | Azanigerone F [cytoplasm] ⇌ Azanigerone F [extracellular] | several | - | - | -
FK17-P2a transport | FK17-P2a [cytoplasm] ⇌ FK17-P2a [extracellular] | several | - | - | -
5-aminolevulinic acid transport | 5-aminolevulinic acid [extracellular] ⇌ 5-aminolevulinic acid [cytoplasm] | several | - | - | -
5-aminolevulinic acid transport | 5-aminolevulinic acid [cytoplasm] ⇌ 5-aminolevulinic acid [mitochondria] | several | - | - | -
Coproporphyrinogen III transport | Coproporphyrinogen III [cytoplasm] ⇌ Coproporphyrinogen III [mitochondria] | several | - | - | -
Fe2+ transport | Fe2+ [cytoplasm] ⇌ Fe2+ [mitochondria] | several | - | 1168565 | -
Heme transport | Heme b [mitochondria] ⇌ Heme b [cytoplasm] | several | - | - | -
FE3e uptake | Fe3+ [extracellular] ⇌ Fe3+ [cytoplasm] | several | - | 1144183 | -
Iron transporter | Fe3+ [cytoplasm] ⇌ Fe3+ [vacuole] | several | - | 1115737 | -
Deferrocoprogen B export | Coprogen B without iron bound [cytoplasm] → Coprogen B without iron bound [extracellular] | several | - | 1164871 | -
Iron bound coprogen B import | Coprogen B with iron bound [extracellular] → Coprogen B with iron bound [cytoplasm] | several | - | 1098408 | -
Taurine transport | Taurine [extracellular] ⇌ Taurine [cytoplasm] | several | - | - | -
NADH transport into mitochondria | NADH [cytoplasm] → NADH (mitochondrial) [mitochondria] | several | - | - | -
Manganese transport | Manganese [extracellular] ⇌ Manganese [cytoplasm] | several | - | - | -
4-hydroxy benzoic acid transport | 4-Hydroxybenzoic acid [extracellular] ⇌ 4-Hydroxybenzoic acid [cytoplasm] | several | - | - | -
Catechol transport | Catechol [extracellular] ⇌ Catechol [cytoplasm] | several | - | - | -
Orcinol transport | Orcinol [extracellular] ⇌ Orcinol [cytoplasm] | several | - | - | -
Pyrogallol transport | pyrogallol [extracellular] ⇌ pyrogallol [cytoplasm] | several | - | - | -
Gallic acid transport | Gallic acid [extracellular] ⇌ Gallic acid [cytoplasm] | several | - | - | -
D-phenylalanine transport | D-Phenylalanine [extracellular] ⇌ D-Phenylalanine [cytoplasm] | several | - | - | -
Funalenone transport | Funalenone [cytoplasm] → Funalenone [extracellular] | several | - | - | -
Putrescine transport | Putrescine [extracellular] ⇌ Putrescine [cytoplasm] | several | - | - | -
Agmatine transport | Agmatine [extracellular] ⇌ Agmatine [cytoplasm] | several | - | - | -
Methylamine transport | Methylamine [extracellular] ⇌ Methylamine [cytoplasm] | several | - | - | -
n-hexylamine transport | n-hexylamine [extracellular] ⇌ n-hexylamine [cytoplasm] | several | - | - | -
pimelic acid transport | Pimelic acid [extracellular] ⇌ Pimelic acid [cytoplasm] | several | - | - | -
Pimelic acid transport | Pimelic acid [cytoplasm] ⇌ Pimelic acid [peroxisome] | several | - | - | -
Mevalonate transport | (R)-Mevalonate [cytoplasm] ⇌ (R)-Mevalonate [peroxisome] | several | - | - | -
N5DHMVLN5HORNp transport | N(5)-anhydromevalonyl-N(5)-hydroxy-L-ornithine [peroxisome] ⇌ N(5)-anhydromevalonyl-N(5)-hydroxy-L-ornithine [cytoplasm] | several | - | - | -
CoA transport | Coenzyme A [cytoplasm] ⇌ Coenzyme A [peroxisome] | several | - | - | -
Water transport | Water [cytoplasm] ⇌ Water [peroxisome] | several | - | - | -
PPi transport | Pyrophosphate [peroxisome] ⇌ Pyrophosphate [cytoplasm] | several | - | - | -
ATP transport | ATP [cytoplasm] ⇌ ATP [peroxisome] | several | - | - | -
AMP transport | AMP [cytoplasm] ⇌ AMP [peroxisome] | several | - | - | -
N5HORN transport | N5-hydroxy-L-ornithine [peroxisome] ⇌ N5-hydroxy-L-ornithine [cytoplasm] | several | - | - | -
Sulfur transport | Sulfur [cytoplasm] ⇌ Sulfur [mitochondria] | several | - | - | -
Galactaric acid transport | galactaric acid [extracellular] ⇌ galactaric acid [cytoplasm] | several | - | - | -
Arsenite efflux pump | Arsenous acid [cytoplasm] → Arsenous acid [extracellular] | several | - | 1038713 | -
Uric acid transport | Uric acid [extracellular] ⇌ Uric acid [cytoplasm] | several | - | 41614 or 1115097 | -
r2312 | Oxygen [cytoplasm] ⇌ Oxygen [peroxisome] | several | - | - | -
KAPA transport | 8-Amino-7-oxononanoate; KAPA [peroxisome] ⇌ 8-Amino-7-oxononanoate; KAPA [mitochondria] | several | - | - | -
SAM transport | S-Adenosyl-L-methionine [cytoplasm] ⇌ S-Adenosyl-L-methionine [mitochondria] | several | - | 1111634 | -
Unknown transport | Coenzyme A [peroxisome] + 6-Carboxyhexanoyl-CoA [cytoplasm] ⇌ 6-Carboxyhexanoyl-CoA [peroxisome] + Coenzyme A [cytoplasm] | several | - | - | -
TPP transport | Thiamin pyrophosphate [cytoplasm] ⇌ Thiamin pyrophosphate [mitochondria] | several | - | 1137712 | -
Molybdenum transport | Molybdän [extracellular] ⇌ Molybdän [cytoplasm] | several | - | - | -
CTP transport | CTP [cytoplasm] ⇌ CTP [mitochondria] | several | - | 1172632 | -
UTP transport | UTP [cytoplasm] ⇌ UTP [mitochondria] | several | - | 1172632 | -
GTP/GDP transport | GDP (mitochondrial) [mitochondria] + GTP [cytoplasm] ⇌ GDP [cytoplasm] + GTP (mitochondrial) [mitochondria] | several | - | 1182774 | -
Biotin transport | Biotin [extracellular] ⇌ Biotin [cytoplasm] | several | - | - | -
3-demethylubiquinol-9 methylase | S-Adenosyl-L-methionine [cytoplasm] + 3-demethylubiquinol-9 [cytoplasm] → 2 Intracellular protons [cytoplasm] + Ubiquinone (mitochondrial) [mitochondria] + S-Adenosyl-L-homocysteine [cytoplasm] | several | 2.1.1.64 | 1187871 and 1202623 | -
Thiamin transport | Thiamine [extracellular] ⇌ Thiamine [cytoplasm] | several | - | - | -
Propionamide transport | Propionamide [extracellular] ⇌ Propionamide [cytoplasm] | several | - | - | -
Kotanin transport | (+)-kotanin [cytoplasm] ⇌ (+)-kotanin [extracellular] | several | - | - | -
Cyanate transport | Cyanate [extracellular] ⇌ Cyanate [cytoplasm] | several | - | - | -
Alkane sulfonate transport | Ethanesulfonic acid [extracellular] ⇌ Ethanesulfonic acid [cytoplasm] | several | - | - | -
Hydroquinone transport | Hydroquinone [extracellular] ⇌ Hydroquinone [cytoplasm] | several | - | - | -
Adenine Nucleotide Transporter | ATP [cytoplasm] + AMP [peroxisome] ⇌ AMP [cytoplasm] + ATP [peroxisome] | several | - | 214187 | -
Coenzyme A transporter | Coenzyme A [cytoplasm] → Coenzyme A [mitochondria] | several | - | 1081703 | -
Phosphatidate transport | Phosphatidate used for cardiolipin [cytoplasm] ⇌ Phosphatidate used for cardiolipin [mitochondria] | several | - | 1183432 or 1146734 | -
Glutathione transport | Glutathione [cytoplasm] ⇌ Glutathione [mitochondria] | several | - | - | -
dCTP transport | dCTP [cytoplasm] ⇌ dCTP [mitochondria] | several | - | 1172632 | -
dUTP transport | dUTP [cytoplasm] ⇌ dUTP [mitochondria] | several | - | 1172632 | -
dTTP transport | dTTP [cytoplasm] ⇌ dTTP [mitochondria] | several | - | 1172632 | -
dGTP transport | dGTP [cytoplasm] ⇌ dGTP [mitochondria] | several | - | 1172632 | -
dATP transport | dATP [cytoplasm] ⇌ dATP [mitochondria] | several | - | 1137712 | -
D-Galactono-1,4-lactone | D-Galactono-1,4-lactone [extracellular] ⇌ D-Galactono-1,4-lactone [cytoplasm] | several | - | - | -
Formamide transport | Formamide [extracellular] ⇌ Formamide [cytoplasm] | several | - | - | -
Guanine transport | Guanine [extracellular] ⇌ Guanine [cytoplasm] | several | - | - | -
Guanosine transport | Guanosine [extracellular] ⇌ Guanosine [cytoplasm] | several | - | - | -
Inosine transport | Inosine [extracellular] ⇌ Inosine [cytoplasm] | several | - | - | -
Homoserine transport | L-Homoserine [extracellular] ⇌ L-Homoserine [cytoplasm] | several | - | - | -
Sebacic acid transport | Sebacic acid [extracellular] ⇌ Sebacic acid [cytoplasm] | several | - | - | -
Sebacic acid transport | Sebacic acid [peroxisome] ⇌ Sebacic acid [cytoplasm] | several | - | - | -
Nigragillin transport | Nigragillin [cytoplasm] ⇌ Nigragillin [extracellular] | several | - | - | -
Azanigerone B transport | Azanigerone B [cytoplasm] ⇌ Azanigerone B [extracellular] | several | - | - | -
Azanigerone C transport | Azanigerone C [cytoplasm] ⇌ Azanigerone C [extracellular] | several | - | - | -
Azanigerone D transport | Azanigerone D [cytoplasm] ⇌ Azanigerone D [extracellular] | several | - | - | -
Pyranonigrin A transport | Pyranonigrin A [cytoplasm] ⇌ Pyranonigrin A [extracellular] | several | - | - | -
Pyranonigrin J transport | Pyranonigrin J [cytoplasm] ⇌ Pyranonigrin J [extracellular] | several | - | - | -
Pyranonigrin I transport | Pyranonigrin I [cytoplasm] ⇌ Pyranonigrin I [extracellular] | several | - | - | -
Pyranonigrin H transport | Pyranonigrin H [cytoplasm] ⇌ Pyranonigrin H [extracellular] | several | - | - | -
Pyranonigrin K transport | Pyranonigrin K [cytoplasm] ⇌ Pyranonigrin K [extracellular] | several | - | - | -
Pyranonigrin E transport | Pyranonigrin E [cytoplasm] ⇌ Pyranonigrin E [extracellular] | several | - | - | -
Pyranonigrin G transport | Pyranonigrin G [cytoplasm] ⇌ Pyranonigrin G [extracellular] | several | - | - | -
trans-urocanic acid transport | trans-urocanic acid [cytoplasm] ⇌ trans-urocanic acid [extracellular] | several | - | - | -
L-cystine transport | Cystine [extracellular] ⇌ Cystine [cytoplasm] | several | - | - | -
Melzitose beta-glucosidase | 2 Water (extracellular) [extracellular] + Melezitose [extracellular] → 2 D-Glucose [cytoplasm] + D-Fructose (extracellular) [extracellular] | several | - | - | -
Fructose transport | D-Fructose (extracellular) [extracellular] ⇌ D-Fructose [cytoplasm] | several | - | 1103259 or 200430 or 1170183 or 1129941 or 1185720 or 1220789 or 1167780 or 1160923 or 1183736 or 1223378 or 1182623 | -
4-Guanidinobutanoate transport | 4-Guanidinobutanoate [extracellular] ⇌ 4-Guanidinobutanoate [cytoplasm] | several | - | - | -
N-Acetyl-D-glucosamine transport | N-Acetyl-D-glucosamine [extracellular] ⇌ N-Acetyl-D-glucosamine [cytoplasm] | several | - | - | -
Adenosine transporter | Adenosine [extracellular] ⇌ Adenosine [cytoplasm] | several | - | - | -
Carnitine transport reaction | Carnitine [mitochondria] + Pentanoyl-carnitine [cytoplasm] → Carnitine [cytoplasm] + Pentanoyl-carnitine [mitochondria] | several | - | - | -
TAN-1612 transport | TAN-1612 [cytoplasm] → TAN-1612 [extracellular] | several | - | 1136988 | -
Iron sulfur cluster transport (4Fe4S) | Iron-sulfur cluster (4F4S) [mitochondria] → Iron-sulfur cluster (4F4S) [cytoplasm] | several | - | 1120654 | -
Iron sulfur cluster transport (2Fe2S) | Iron-sulfur cluster (2F2S) [mitochondria] → Iron-sulfur cluster (2F2S) [cytoplasm] | several | - | 1120654 | -
Turanose transport | Turanose [extracellular] ⇌ Turanose [cytoplasm] | several | - | 1147389 or 1107775 or 1216774 or 1220789 or 1114924 | -
Melezitose transport | Melezitose [extracellular] ⇌ Melezitose [cytoplasm] | several | - | 1132584 or 1162468 or 1216774 or 1220789 or 1114924 | -
Homo-cis-aconitate transporter | (Z)-But-1-ene-1,2,4-tricarboxylate (mitochondrial) [mitochondria] ⇌ (Z)-But-1-ene-1,2,4-tricarboxylate [cytoplasm] | several | - | - | -
Homo-citrate transport | (R)-2-Hydroxybutane-1,2,4-tricarboxylate (mitochondrial) [mitochondria] ⇌ (R)-2-Hydroxybutane-1,2,4-tricarboxylate [cytoplasm] | several | - | - | -
Vanillyl alcohol transport | Vanillyl alcohol [extracellular] ⇌ Vanillyl alcohol [cytoplasm] | several | - | - | -
Vanillyl alcohol transport | Vanillyl alcohol [cytoplasm] ⇌ Vanillyl alcohol [peroxisome] | several | - | - | -
4-aminobutanal transport | 4-aminobutanal [extracellular] ⇌ 4-aminobutanal [cytoplasm] | several | - | - | -
Zinc transporter | Zinc [extracellular] ⇌ Zinc [cytoplasm] | several | - | 178461 | -
Triacetate lactone transport | Triacetate lactone [cytoplasm] ⇌ Triacetate lactone [extracellular] | several | - | - | -
Tetraacetic acid lactone transport | Tetraacetic acid lactone [cytoplasm] ⇌ Tetraacetic acid lactone [extracellular] | several | - | - | -
Rubrofusarin B transport | Rubrofusarin B [cytoplasm] ⇌ Rubrofusarin B [extracellular] | several | - | - | -
Nygerone A transport | nygerone A [cytoplasm] ⇌ nygerone A [extracellular] | several | - | - | -
1,3,6,8-Tetrahydroxynaphthalene transport | 1,3,6,8-Tetrahydroxynaphthalene [cytoplasm] ⇌ 1,3,6,8-Tetrahydroxynaphthalene [extracellular] | several | - | - | -
Fonsecin transport | Fonsecin [cytoplasm] ⇌ Fonsecin [extracellular] | several | - | - | -
Recycled fonsecinone C transport | Recycled fonsecinone C [cytoplasm] → Recycled fonsecinone C [extracellular] | several | - | - | -
Fonsecinone C transport | Fonsecinone C [cytoplasm] ⇌ Fonsecinone C [extracellular] | several | - | - | -
Recycled fonsecinone B transport | Recycled fonsecinone B [cytoplasm] → Recycled fonsecinone B [extracellular] | several | - | - | -
Fonsecinone B transport | Fonsecinone B [cytoplasm] ⇌ Fonsecinone B [extracellular] | several | - | - | -
Fonsecinone A transport | Fonsecinone A [cytoplasm] ⇌ Fonsecinone A [extracellular] | several | - | - | -
Aurasperone A transport | Aurasperone A [cytoplasm] ⇌ Aurasperone A [extracellular] | several | - | - | -
Asperrubrol transport | Asperrubrol [cytoplasm] → Asperrubrol [extracellular] | several | - | - | -
Asperpyrone C transport | Asperpyrone C [cytoplasm] ⇌ Asperpyrone C [extracellular] | several | - | - | -
Asperpyrone B transport | Asperpyrone B [cytoplasm] ⇌ Asperpyrone B [extracellular] | several | - | - | -
Ochratoxin alpha transport | Ochratoxin alpha [cytoplasm] ⇌ Ochratoxin alpha [extracellular] | several | - | - | -
CO2 diffusion | Carbon dioxide [peroxisome] ⇌ Carbon dioxide [cytoplasm] | several | - | - | -
cVVFF transport | cyclo-(VVFF) [cytoplasm] ⇌ cyclo-(VVFF) [extracellular] | several | - | - | -
cVVFY transport | cyclo-(VVFY) [cytoplasm] ⇌ cyclo-(VVFY) [extracellular] | several | - | - | -
Isethionic acid transport | Isethionic acid [cytoplasm] ⇌ Isethionic acid [extracellular] | several | - | - | -
Demethyl agglomerin F transport | Demethyl agglomerin F [cytoplasm] ⇌ Demethyl agglomerin F [extracellular] | several | - | - | -
Arsenic acid transport | Arsenic acid [extracellular] ⇌ Arsenic acid [cytoplasm] | several | - | - | -
alpha-Aminopropiononitrile transport | alpha-Aminopropiononitrile [cytoplasm] ⇌ alpha-Aminopropiononitrile [extracellular] | several | - | - | -
Ferrichrome export | Ferrichrome (no iron bound); Deferrichrome [cytoplasm] → Ferrichrome (no iron bound); Deferrichrome [extracellular] | several | - | - | -
Ferrichrome import | Ferrichrome (iron bound) [extracellular] → Ferrichrome (iron bound) [cytoplasm] | several | - | - | -
beta-D-Fructose | beta-D-Fructose [extracellular] ⇌ beta-D-Fructose [cytoplasm] | several | - | - | -
beta-D-Galactose transport | beta-D-Galactose [extracellular] ⇌ beta-D-Galactose [cytoplasm] | several | - | - | -
beta-L-Arabinose transport | beta-L-Arabinose [extracellular] → beta-L-Arabinose [cytoplasm] | several | - | - | -
Heptanoate | Heptanoate [extracellular] ⇌ Heptanoate [cytoplasm] | several | - | - | -
Fatty acid transport | Heptanoate [cytoplasm] ⇌ Heptanoate [peroxisome] | several | - | - | -
2-Oxoglutarate transporter | 2-Oxoglutarate [peroxisome] → 2-Oxoglutarate [cytoplasm] | several | - | - | -
Glyoxylate transporter | Glyoxylate [cytoplasm] → Glyoxylate [peroxisome] | several | - | - | -
3-Indoleacetonitrile | 3-Indoleacetonitrile [extracellular] ⇌ 3-Indoleacetonitrile [cytoplasm] | several | - | - | -
cis-3-hydroxy-L-proline transport | cis-3-hydroxy-L-proline [extracellular] ⇌ cis-3-hydroxy-L-proline [cytoplasm] | several | - | - | -
trans-3-hydroxy-L-proline transport | trans-3-hydroxy-L-proline [extracellular] ⇌ trans-3-hydroxy-L-proline [cytoplasm] | several | - | - | -
2-Oxobutanoate transport | 2-Oxobutanoate [extracellular] ⇌ 2-Oxobutanoate [cytoplasm] | several | - | - | -
Methanethiol transport | Methanethiol [extracellular] ⇌ Methanethiol [cytoplasm] | several | - | - | -
Methionine S-oxide transport | Methionine S-oxide [extracellular] ⇌ Methionine S-oxide [cytoplasm] | several | - | - | -
2,4-dihydroxy-3,5,6-trimethylbenzaldehyde | 2,4-dihydroxy-3,5,6-trimethylbenzaldehyde [cytoplasm] ⇌ 2,4-dihydroxy-3,5,6-trimethylbenzaldehyde [extracellular] | several | - | - | -
r1088 | Sulfite (extracellular) [extracellular] ⇌ Sulfite [cytoplasm] | several | - | - | -
Sulphite efflux pump | Sulfite [cytoplasm] → Sulfite (extracellular) [extracellular] | several | - | 1127500 | -
Copper transporter | Copper [extracellular] ⇌ Copper [cytoplasm] | several | - | 1098182 or 196559 | -
Copper exporter | ATP [cytoplasm] + Water [cytoplasm] + Copper [cytoplasm] → ADP [cytoplasm] + Orthophosphate [cytoplasm] + Copper [extracellular] | several | - | 1116090 or 1126586 | -